# Protein biosynthesis > mRNA quality control > NMD Nonsense-Mediated Decay > SMG1C protein kinase complex > component SMG9

Organism: Olea europaea
Source: MapMan bin assignment (PLAZA 5.0)

Genes assigned to this bin (1):
- Oeu060384.1

Identifier: 17.3.2.2.3
Parent bin: Protein biosynthesis > mRNA quality control > NMD Nonsense-Mediated Decay > SMG1C protein kinase complex
